# Cytoskeleton organisation > plastid movement

Organism: Oryza sativa ssp. japonica
Source: MapMan bin assignment (PLAZA 5.0)

Cytoskeleton organisation > plastid movement > motility factor (CHUP) (2):
- LOC9269069 (protein CHUP1, chloroplastic)
- LOC9270397 (protein CHUP1, chloroplastic)

Cytoskeleton organisation > plastid movement > actin filament-bundling factor (THRUMIN) (1):
LOC4327783

Cytoskeleton organisation > plastid movement > actin stability factor (PMI1) (2):
LOC4347805, LOC4349250

Cytoskeleton organisation > plastid movement > actin stability co-factor (PMIR) (1):
- LOC4325943 (protein PLASTID MOVEMENT IMPAIRED 1-RELATED 1)

Cytoskeleton organisation > plastid movement > actin filament reorganisation factor (JAC1) (1):
LOC4331953

Cytoskeleton organisation > plastid movement > WEB1-PMI2 actin filament reorganisation complex (3):
- LOC4325645 (protein PLASTID MOVEMENT IMPAIRED 2)
- LOC4333035 (protein WEAK CHLOROPLAST MOVEMENT UNDER BLUE LIGHT 1)
- LOC4343923 (protein WEAK CHLOROPLAST MOVEMENT UNDER BLUE LIGHT 1)

Identifier: 20.5
Parent bin: Cytoskeleton organisation
Child terms with annotated genes: Cytoskeleton organisation > plastid movement > motility factor (CHUP) (2); Cytoskeleton organisation > plastid movement > actin filament-bundling factor (THRUMIN) (1); Cytoskeleton organisation > plastid movement > actin stability factor (PMI1) (2); Cytoskeleton organisation > plastid movement > actin stability co-factor (PMIR) (1); Cytoskeleton organisation > plastid movement > actin filament reorganisation factor (JAC1) (1); Cytoskeleton organisation > plastid movement > WEB1-PMI2 actin filament reorganisation complex (3)
